Pathway: Glyoxylate and dicarboxylate metabolism - Mesomycoplasma ovipneumoniae
KEGG pathway moe00630
Organism: Mesomycoplasma ovipneumoniae (Prokaryotes > Bacteria > Mycoplasmatota > Mesomycoplasma)
Projected from a reference pathway through KEGG orthologs, so not all of it need apply to this organism.
Class: Metabolism > Carbohydrate metabolism

Reactions:
Glycine => L-Serine. 5,10-Methylenetetrahydrofolate + Glycine + H2O <=> Tetrahydrofolate + L-Serine (R00945, EC 2.1.2.1). Catalysed by glycine hydroxymethyltransferase: glyA (NCTC10151_00138).
Glycine => Ammonia. Glycine + Tetrahydrofolate + NAD+ <=> 5,10-Methylenetetrahydrofolate + Ammonia + CO2 + NADH + H+ (R01221, EC 1.4.1.27). Catalysed by dihydrolipoyl dehydrogenase: trxB_2 (NCTC10151_00132), pdhC_2 (NCTC10151_00365).

Compounds on the reference map, across all species:
Oxygen; CO2; Ammonia; Pyruvate; Acetyl-CoA; L-Glutamate; 2-Oxoglutarate; Hydrogen peroxide; Acetate; Oxaloacetate; Glycine; Succinate; Glyoxylate; L-Aspartate; Formate; L-Glutamine; L-Serine; Succinyl-CoA; Propanoyl-CoA; Glycerone phosphate; Butanoyl-CoA; (S)-Malate; Citrate; Glycolate; Hydroxypyruvate; 3-Phospho-D-glycerate; Oxalate; D-Glycerate; Glycolaldehyde; Isocitrate; Oxalyl-CoA; Acetoacetyl-CoA; cis-Aconitate; meso-Tartaric acid; 2-Phospho-D-glycerate; (S)-Methylmalonyl-CoA; Formyl-CoA; Crotonoyl-CoA; Pentanoyl-CoA; (R,R)-Tartaric acid; Dihydroxyfumarate; 2-Phosphoglycolate; 4-Hydroxy-2-oxoglutarate; 2-Hydroxy-3-oxopropanoate; D-Ribulose 1,5-bisphosphate; (R)-Methylmalonyl-CoA; Ethylene glycol; Mesaconate; 3-Ethylmalate; 3-Oxalomalate; 3-Propylmalate; Formyl phosphate; 2-Hydroxy-3-oxoadipate; 2-Hydroxy-3-oxosuccinate; trans-2,3-Epoxysuccinate; (R)-3-Hydroxybutanoyl-CoA; L-threo-3-Methylaspartate; L-Malyl-CoA; Iminoaspartate; L-erythro-3-Methylmalyl-CoA; 2-Methylfumaryl-CoA; N-Formylderivatives; (2S)-Ethylmalonyl-CoA; (2S)-Methylsuccinyl-CoA; D-erythro-3-Hydroxyaspartate; (2R)-Ethylmalonyl-CoA; D-Ribulose 1-phosphate

Related pathways:
Glycolysis / Gluconeogenesis; Citrate cycle (TCA cycle); Pentose phosphate pathway; Ascorbate and aldarate metabolism; Purine metabolism; Glycine, serine and threonine metabolism; Cysteine and methionine metabolism; Pyruvate metabolism; Carbon fixation by Calvin cycle
